Ubiquinone biosynthesis in Roseobacter cerasinus

Class: Cofactor biosynthesis. Proteins placed by automatic annotation (unreviewed entries).

Member: 4-hydroxybenzoate polyprenyltransferase (EC 2.5.1.39). Genes: ubiA (So717_24800, A0A640VSE3)
  all-trans-octaprenyl diphosphate + 4-hydroxybenzoate = 4-hydroxy-3-(all-trans-octaprenyl)benzoate + diphosphate [RHEA:27782]
Member: 2-methoxy-6-polyprenyl-1,4-benzoquinol methylase (EC 2.1.1.201); demethylmenaquinone methyltransferase (EC 2.1.1.163). Genes: ubiE (So717_11620, A0A640VMZ1)
  a 2-methoxy-6-(all-trans-polyprenyl)benzene-1,4-diol + S-adenosyl-L-methionine = a 5-methoxy-2-methyl-3-(all-trans-polyprenyl)benzene-1,4-diol + S-adenosyl-L-homocysteine + H(+) [RHEA:28286]
  a 2-demethylmenaquinol + S-adenosyl-L-methionine = a menaquinol + S-adenosyl-L-homocysteine + H(+) [RHEA:42640]
Member: 3-demethylubiquinol 3-O-methyltransferase (EC 2.1.1.64); 2-polyprenyl-6-hydroxyphenol methylase (EC 2.1.1.222). Genes: ubiG (So717_10700, A0A640VNJ8)
  a 3-demethylubiquinol + S-adenosyl-L-methionine = a ubiquinol + S-adenosyl-L-homocysteine + H(+) [RHEA:44380]
  a 3-(all-trans-polyprenyl)benzene-1,2-diol + S-adenosyl-L-methionine = a 2-methoxy-6-(all-trans-polyprenyl)phenol + S-adenosyl-L-homocysteine + H(+) [RHEA:31411]
Other members. Genes: So717_04750 (A0A640VLY9), aarF (So717_11630, A0A640VPN5), So717_09290 (A0A640VSI3)
